A KEGG organism pathway
Organism: Nonlabens ulvanivorans (Prokaryotes > Bacteria > Bacteroidota > Nonlabens)
Derived from the reference map by orthology, which does not show that the pathway is active here.
Only part of this genome's gene assignments is listed here.

Genes:
R1T42_07210: glycoside hydrolase family 2 TIM barrel-domain containing protein [K01190; EC 3.2.1.23]
R1T42_06805: glycoside hydrolase family 2 protein [K01192; EC 3.2.1.25]
R1T42_07710: glycoside hydrolase family 30 protein [K01201; EC 3.2.1.45]
R1T42_09615: N(4)-(beta-N-acetylglucosaminyl)-L-asparaginase [K01444; EC 3.5.1.26]
R1T42_06795: family 20 glycosylhydrolase [K12373; EC 3.2.1.52]

The pathway described above: Other glycan degradation - Nonlabens ulvanivorans
KEGG pathway nul00511
Class: Metabolism > Glycan biosynthesis and metabolism
